Lipoprotein biosynthesis (diacylglyceryl transfer) in Bifidobacterium animalis subsp. lactis AD011

Class: Protein modification. Proteins placed by automatic annotation (unreviewed entries).

Member: phosphatidylglycerol--prolipoprotein diacylglyceryl transferase (EC 2.5.1.145). Genes: lgt (BLA_1312, B8DUC0)
  L-cysteinyl-[prolipoprotein] + a 1,2-diacyl-sn-glycero-3-phospho-(1'-sn-glycerol) = an S-1,2-diacyl-sn-glyceryl-L-cysteinyl-[prolipoprotein] + sn-glycerol 1-phosphate + H(+) [RHEA:56712]
